# RNA processing > RNA splicing > spliceosome assembly/disassembly > STIPL disassembly factor

Organism: Arabidopsis thaliana
Source: MapMan bin assignment (Mercator4 X4, Ensembl Plants 39)

Genes assigned to this bin (2):
- STIPL1 (GC-rich sequence DNA-binding factor-like protein with Tuftelin interacting domain-containing protein)
- AT2G42330 (GC-rich sequence DNA-binding factor-like protein with Tuftelin interacting domain-containing protein)

Identifier: 16.4.7.3
Parent bin: RNA processing > RNA splicing > spliceosome assembly/disassembly
